Frankia sp. Ccl3 SEED model (ModelSEED/ProjectNotebooks): Reactions with no subsystem (part 5 of 5)
Organism: Frankia sp.
568 reactions and 398 genes.

559. pyrimidine phosphatase (rxn05039), EC 3.1.3.-
   H2O + 5-Amino-6--5-phosphoribitylaminouracil -> Phosphate + H+ + 4--1-D-Ribitylamino-5-aminouracil  (cytosol)
   Genes: GAP FILLING

560. Manganese-ABC transport (rxn05149), EC 3.6.3.35, 3.A.1.15.-, 7.2.2.c
   H2O [cytosol] + ATP [cytosol] + Mn2+ [extracellular] -> ADP [cytosol] + Phosphate [cytosol] + Mn2+ [cytosol] + H+ [cytosol]
   Genes: GAP FILLING

561. Thiamin-ABC transport (rxn05177), EC 7.6.2.p
   H2O [cytosol] + ATP [cytosol] + Thiamin [extracellular] -> ADP [cytosol] + Phosphate [cytosol] + H+ [cytosol] + Thiamin [cytosol]
   Genes: GAP FILLING

562. ATP:thiamine phosphotransferase (rxn01538), EC 2.7.1.89
   ATP + Thiamin <-> ADP + Thiamine phosphate  (cytosol)
   Genes: GAP FILLING

563. calcium transport via ABC system (rxn10447), EC 3.6.3.-
   H2O [cytosol] + ATP [cytosol] + Ca2+ [extracellular] -> ADP [cytosol] + Phosphate [cytosol] + Ca2+ [cytosol] + H+ [cytosol]
   Genes: GAP FILLING

564. 2-octaprenyl-6-methoxyphenol hydroxylase (rxn12224)
   O2 + 2-Octaprenyl-6-methoxyphenol -> H2O + 2-Octaprenyl-6-methoxy-1,4-benzoquinone  (cytosol)
   Genes: GAP FILLING

565. ZN2t4 (rxn05315)
   Zn2+ [cytosol] + H+ [extracellular] + K+ [extracellular] <-> Zn2+ [extracellular] + H+ [cytosol] + K+ [cytosol]
   Genes: peg.1879 or peg.2565

566. Zinc-ABC transport (rxn05150), EC 3.A.1.15.-, 7.2.2.s
   H2O [cytosol] + ATP [cytosol] + Zn2+ [extracellular] -> ADP [cytosol] + Phosphate [cytosol] + Zn2+ [cytosol] + H+ [cytosol]
   Genes: peg.2448 and peg.2449 and peg.2450 and peg.2451

567. Copper transport via ABC system (rxn10481)
   H2O [cytosol] + ATP [cytosol] + Cu2+ [extracellular] -> ADP [cytosol] + Phosphate [cytosol] + Cu2+ [cytosol] + H+ [cytosol]
   Genes: peg.481

568. Copper export via ATPase (rxn05528), EC 3.6.3.-, 3.6.3.4, 3.A.3.-.-
   H2O [cytosol] + ATP [cytosol] + Cu2+ [cytosol] -> ADP [cytosol] + Phosphate [cytosol] + Cu2+ [extracellular] + H+ [cytosol]
   Genes: peg.481